Menaquinone biosynthesis in Halosolutus gelatinilyticus SQT-29-1

Genome GCF_023028105.1 (Euryarchaeota); 7 of 12 orthologous groups present.

- MenF, Isochorismate synthase (COG1169; EC 5.4.4.2): MUH00_RS16600 (WP_247000488.1, 454 aa)
- MenD, 2-succinyl-5-enolpyruvyl-6-hydroxy-3-cyclohexene-1-carboxylate synthase (COG1165; EC 2.2.1.9): MUH00_RS16595 (WP_247000486.1, 598 aa)
- MenH, 2-succinyl-6-hydroxy-2,4-cyclohexadiene-1-carboxylate synthase (COG0596; EC 4.2.99.20): MUH00_RS02065 (WP_247002115.1, 292 aa), MUH00_RS02385 (WP_247002175.1, 355 aa), MUH00_RS03475 (WP_247002378.1, 265 aa), MUH00_RS05610 (WP_247002875.1, 299 aa), MUH00_RS06860 (WP_247003317.1, 286 aa), MUH00_RS07225 (WP_247003422.1, 269 aa), MUH00_RS07500 (WP_247003477.1, 262 aa), MUH00_RS08070 (WP_247003584.1, 302 aa), MUH00_RS09525 (WP_247003866.1, 233 aa), MUH00_RS11955 (WP_246998818.1, 234 aa), MUH00_RS13070 (WP_246999190.1, 310 aa), MUH00_RS14955 (WP_246999895.1, 275 aa), MUH00_RS16525 (WP_247000461.1, 303 aa), MUH00_RS17425 (WP_247000764.1, 264 aa), MUH00_RS17695 (WP_247000848.1, 291 aa), MUH00_RS18770 (WP_247001236.1, 257 aa), MUH00_RS19645 (WP_247004484.1, 297 aa), MUH00_RS20175 (WP_247004639.1, 282 aa)
- MenE/FadK, O-succinylbenzoic acid-CoA ligase (COG0318; EC 6.2.1.26): MUH00_RS07490 (WP_247003475.1, 444 aa), MUH00_RS07615 (WP_247003499.1, 544 aa), MUH00_RS10455 (WP_246998224.1, 568 aa), MUH00_RS13695 (WP_246999436.1, 533 aa), MUH00_RS15470 (WP_247000075.1, 530 aa), MUH00_RS16560 (WP_247000475.1, 526 aa), MUH00_RS20275 (WP_247004669.1, 512 aa), MUH00_RS20380 (WP_247004707.1, 541 aa), MUH00_RS20470 (WP_247004128.1, 518 aa)
- MenB, 1,4-dihydroxy-2-naphthoyl-CoA synthase (COG0447; EC 4.1.3.36): MUH00_RS16575 (WP_247000482.1, 312 aa)
- FadM, 1,4-dihydroxy-2-naphthoyl-CoA hydrolase (COG0824; EC 3.1.2.28): MUH00_RS12870 (WP_246999127.1, 148 aa), MUH00_RS15850 (WP_247000215.1, 132 aa), MUH00_RS20345 (WP_247004696.1, 133 aa), MUH00_RS20465 (WP_247004127.1, 133 aa), MUH00_RS20880 (WP_247004209.1, 280 aa)
- MenA, 1,4-dihydroxy-2-naphthoate polyprenyltransferase (COG1575; EC 2.5.1.74): MUH00_RS16570 (WP_247000479.1, 312 aa), MUH00_RS17515 (WP_247000797.1, 286 aa)
Not found in this genome: MenC (COG1441), MqnA (COG1427), Add (COG1816), MtnN (COG0775), MqnD (COG2107)
